Riboflavin biosynthesis in Acidithiobacillus ferrooxidans ATCC 23270

Class: Cofactor biosynthesis. Proteins placed by automatic annotation (unreviewed entries).

Sub-pathway: 2-hydroxy-3-oxobutyl phosphate from D-ribulose 5-phosphate
Step 1 of 1: 3,4-dihydroxy-2-butanone-4-phosphate synthase (EC 4.1.99.12). Genes: ribBA (AFE_0299, B7J443), ribB (AFE_1994, B7JC89)
  D-ribulose 5-phosphate = (2S)-2-hydroxy-3-oxobutyl phosphate + formate + H(+) [RHEA:18457]

Sub-pathway: 5-amino-6-(D-ribitylamino)uracil from GTP
Step 2 of 4: diaminohydroxyphosphoribosylaminopyrimidine deaminase (EC 3.5.4.26); 5-amino-6-(5-phosphoribosylamino)uracil reductase (EC 1.1.1.193). Genes: ribD (AFE_0297, B7J441)
  2,5-diamino-6-hydroxy-4-(5-phosphoribosylamino)-pyrimidine + H2O + H(+) = 5-amino-6-(5-phospho-D-ribosylamino)uracil + NH4(+) [RHEA:21868]
  5-amino-6-(5-phospho-D-ribitylamino)uracil + NADP(+) = 5-amino-6-(5-phospho-D-ribosylamino)uracil + NADPH + H(+) [RHEA:17845]
